Pathway: Sulfur relay system - Citrobacter youngae
KEGG pathway cyo04122
Organism: Citrobacter youngae (Prokaryotes > Bacteria > Enterobacteria > Citrobacter)
The steps and any description are KEGG's general ones. This genome's genes are matched to them by orthology.
Class: Genetic Information Processing > Folding, sorting and degradation

Ubiquitin and ubiquitin-like proteins (Ubls) are signalling messengers that control many cellular functions, such as cell proliferation, apoptosis, and DNA repair. It is suggested that Ub-protein modification evolved from prokaryotic sulfurtransfer systems. Molybdenum cofactor (Moco) and thiamin are sulfur-containing cofactors whose biosynthesis includes a key sulfur transfer step that uses unique sulfur carrier proteins, MoaD and ThiS. Ubiquitin, MoaD, and ThiS are all structurally related proteins whose C-termini are activated through adenylation by homologous E1-like enzymes. s2T biosynthesis may share similar chemistry with Moco and thiamin synthesis. In Saccharomyces cerevisiae, Urm1 and Uba4 function as part of a ubl protein conjugation system, though they have sequence homology to bacterial sulfur-transfer enzymes and the ability to function in sulfur transfer.

Interactions and regulation (reference wiring, genes placed by orthology)
- Key: -> activation, -| inhibition, => induced expression, =| repressed expression, --- binding, -+- dissociation, ..> indirect effect, -/- lost interaction, ... state change.
- CD187_06700 [iscS] -> CD187_06745 [TST]
- CD187_06700 [iscS] -> CD187_01230 [tusA]
- CD187_01230 [tusA] -> CD187_01880 [tusD]
- CD187_01880 [tusD] -> CD187_01885 [tusC]; CD187_14990 [tusE]
- CD187_14990 [tusE] -> mnmA (binding/association)
- moaD --- moeB
- moaD -> moaE
- CD187_13680 [ynjE] is linked to CD187_06700 [iscS] (relation type not given)
- CD187_06700 [iscS] -> moeB
- CD187_01890 [tusB] -> CD187_01885 [tusC]
- CD187_06700 [iscS] -> CD187_18200 [thiI]
- CD187_18200 [thiI] --- CD187_22695 [thiF]
- CD187_22700 [thiS] -> CD187_22695 [thiF]

Genes
- CD187_06700: IscS subfamily cysteine desulfurase [K04487; EC 2.8.1.7]
- CD187_06745: 3-mercaptopyruvate sulfurtransferase [K01011; EC 2.8.1.1, 2.8.1.2]
- CD187_01230: sulfurtransferase TusA [K04085; EC 2.8.1.-]
- CD187_01890: sulfurtransferase complex subunit TusB [K07237]
- CD187_01885: sulfurtransferase [K07236]
- CD187_01880: sulfurtransferase TusD [K07235; EC 2.8.1.-]
- CD187_14990: sulfurtransferase TusE [K11179; EC 2.8.1.-]
- mnmA (CD187_14040): tRNA 2-thiouridine(34) synthase MnmA [K00566; EC 2.8.1.13]
- moaE (CD187_16240): molybdenum cofactor biosynthesis protein MoaE [K03635; EC 2.8.1.12]
- CD187_16260: GTP 3',8-cyclase MoaA [K03639; EC 4.1.99.22]
- moaD (CD187_16245): molybdopterin synthase sulfur carrier subunit [K03636]
- CD187_13680: sulfurtransferase [K21028; EC 2.8.1.11]
- moeB (CD187_15830): molybdopterin-synthase adenylyltransferase MoeB [K21029; EC 2.7.7.80]
- moaC (CD187_16250): cyclic pyranopterin monophosphate synthase MoaC [K03637; EC 4.6.1.17]
- CD187_20495: molybdopterin adenylyltransferase [K03831; EC 2.7.7.75]
- moaB (CD187_16255): molybdenum cofactor biosynthesis protein [K03638; EC 2.7.7.75]
- CD187_18200: tRNA 4-thiouridine(8) synthase ThiI [K03151; EC 2.8.1.4]
- CD187_22700: sulfur carrier protein ThiS [K03154]
- CD187_22695: molybdopterin biosynthesis protein MoeB [K03148; EC 2.7.7.73]
